Protein biosynthesis > cytosolic ribosome > small subunit (SSU) > SSU proteome > RPS7 component
Ostreococcus lucimarinus, MapMan bin assignment (Mercator4 X4, Ensembl Plants 39)

Identifier: 17.1.2.1.8
Parent bin: Protein biosynthesis > cytosolic ribosome > small subunit (SSU) > SSU proteome

Genes assigned to this bin (1):
- RPS7 (Ribosomal protein S7, component of cytosolic 80S ribosome and 40S small subunit)
